Organism: Panicum hallii
Source: MapMan bin assignment (PLAZA 5.0)

Genes assigned to this bin (1):
- Pahal.3G217200

MapMan bin: Protein homeostasis > ubiquitin-proteasome system > membrane-associated protein degradation > chloroplast-associated protein degradation (CHLORAD) > protein retrotranslocase (SP2)
Identifier: 19.2.4.3.2
Parent bin: Protein homeostasis > ubiquitin-proteasome system > membrane-associated protein degradation > chloroplast-associated protein degradation (CHLORAD)
